Organism: Brassica rapa
Source: PlantRegMap (part 1 of 2)

Genes with the motif in their promoter (2458):
LOC103249154, LOC103249166, LOC103827504, LOC103827510, LOC103827539, LOC103827558, LOC103827564, LOC103827593, LOC103827616, LOC103827636, LOC103827647, LOC103827668, LOC103827671, LOC103827706, LOC103827771, LOC103827782, LOC103827784, LOC103827796, LOC103827810, LOC103827816, LOC103827862, LOC103827927, LOC103827950, LOC103827954, LOC103827966,
LOC103827981, LOC103828008, LOC103828025, LOC103828044, LOC103828089, LOC103828090, LOC103828102, LOC103828103, LOC103828107, LOC103828118, LOC103828122, LOC103828131, LOC103828156, LOC103828206, LOC103828273, LOC103828276, LOC103828306, LOC103828340, LOC103828341, LOC103828383, LOC103828388, LOC103828391, LOC103828395, LOC103828410, LOC103828421,
LOC103828468, LOC103828473, LOC103828475, LOC103828493, LOC103828495, LOC103828511, LOC103828522, LOC103828539, LOC103828545, LOC103828548, LOC103828565, LOC103828574, LOC103828604, LOC103828613, LOC103828628, LOC103828629, LOC103828634, LOC103828660, LOC103828669, LOC103828679, LOC103828682, LOC103828696, LOC103828729, LOC103828734, LOC103828747,
LOC103828782, LOC103828889, LOC103828899, LOC103828916, LOC103828939, LOC103828990, LOC103829014, LOC103829043, LOC103829074, LOC103829077, LOC103829114, LOC103829132, LOC103829197, LOC103829201, LOC103829247, LOC103829267, LOC103829272, LOC103829277, LOC103829303, LOC103829315, LOC103829347, LOC103829428, LOC103829437, LOC103829453, LOC103829454,
LOC103829470, LOC103829480, LOC103829487, LOC103829505, LOC103829516, LOC103829524, LOC103829559, LOC103829584, LOC103829622, LOC103829636, LOC103829652, LOC103829661, LOC103829662, LOC103829683, LOC103829705, LOC103829733, LOC103829734, LOC103829741, LOC103829746, LOC103829747, LOC103829764, LOC103829767, LOC103829804, LOC103829818, LOC103829824,
LOC103829837, LOC103829855, LOC103829903, LOC103829945, LOC103829951, LOC103829965, LOC103829980, LOC103829982, LOC103830036, LOC103830037, LOC103830039, LOC103830044, LOC103830048, LOC103830054, LOC103830066, LOC103830099, LOC103830102, LOC103830124, LOC103830129, LOC103830139, LOC103830157, LOC103830172, LOC103830260, LOC103830321, LOC103830341,
LOC103830355, LOC103830379, LOC103830389, LOC103830395, LOC103830398, LOC103830412, LOC103830420, LOC103830422, LOC103830433, LOC103830453, LOC103830479, LOC103830492, LOC103830498, LOC103830560, LOC103830606, LOC103830611, LOC103830705, LOC103830710, LOC103830711, LOC103830719, LOC103830745, LOC103830746, LOC103830755, LOC103830759, LOC103830821,
LOC103830840, LOC103830859, LOC103830882, LOC103830898, LOC103830906, LOC103830907, LOC103830912, LOC103830925, LOC103830945, LOC103830963, LOC103830979, LOC103830982, LOC103830988, LOC103831029, LOC103831041, LOC103831056, LOC103831076, LOC103831081, LOC103831101, LOC103831136, LOC103831142, LOC103831222, LOC103831242, LOC103831244, LOC103831247,
LOC103831257, LOC103831265, LOC103831270, LOC103831284, LOC103831309, LOC103831343, LOC103831367, LOC103831386, LOC103831393, LOC103831426, LOC103831429, LOC103831434, LOC103831459, LOC103831463, LOC103831474, LOC103831498, LOC103831524, LOC103831534, LOC103831561, LOC103831596, LOC103831627, LOC103831647, LOC103831648, LOC103831694, LOC103831702,
LOC103831710, LOC103831716, LOC103831735, LOC103831747, LOC103831761, LOC103831784, LOC103831793, LOC103831796, LOC103831797, LOC103831866, LOC103831872, LOC103831892, LOC103831895, LOC103831905, LOC103831906, LOC103831934, LOC103831945, LOC103831946, LOC103832000, LOC103832022, LOC103832067, LOC103832119, LOC103832142, LOC103832143, LOC103832160,
LOC103832174, LOC103832194, LOC103832209, LOC103832221, LOC103832227, LOC103832228, LOC103832300, LOC103832315, LOC103832316, LOC103832344, LOC103832369, LOC103832374, LOC103832375, LOC103832382, LOC103832409, LOC103832414, LOC103832426, LOC103832432, LOC103832477, LOC103832480, LOC103832481, LOC103832532, LOC103832542, LOC103832556, LOC103832557,
LOC103832560, LOC103832566, LOC103832583, LOC103832589, LOC103832639, LOC103832656, LOC103832657, LOC103832680, LOC103832706, LOC103832721, LOC103832761, LOC103832794, LOC103832810, LOC103832812, LOC103832870, LOC103832875, LOC103832895, LOC103832910, LOC103833004, LOC103833019, LOC103833029, LOC103833036, LOC103833055, LOC103833056, LOC103833063,
LOC103833098, LOC103833139, LOC103833143, LOC103833186, LOC103833194, LOC103833199, LOC103833231, LOC103833246, LOC103833315, LOC103833326, LOC103833327, LOC103833329, LOC103833336, LOC103833337, LOC103833348, LOC103833383, LOC103833404, LOC103833412, LOC103833414, LOC103833429, LOC103833430, LOC103833443, LOC103833474, LOC103833491, LOC103833512,
LOC103833603, LOC103833613, LOC103833615, LOC103833621, LOC103833633, LOC103833641, LOC103833701, LOC103833703, LOC103833799, LOC103833807, LOC103833864, LOC103833876, LOC103833908, LOC103833932, LOC103833938, LOC103833957, LOC103833989, LOC103833991, LOC103834009, LOC103834013, LOC103834014, LOC103834041, LOC103834049, LOC103834105, LOC103834109,
LOC103834153, LOC103834182, LOC103834188, LOC103834191, LOC103834192, LOC103834194, LOC103834256, LOC103834260, LOC103834269, LOC103834277, LOC103834293, LOC103834329, LOC103834333, LOC103834354, LOC103834372, LOC103834373, LOC103834400, LOC103834437, LOC103834447, LOC103834455, LOC103834481, LOC103834483, LOC103834505, LOC103834532, LOC103834561,
LOC103834563, LOC103834620, LOC103834621, LOC103834625, LOC103834693, LOC103834699, LOC103834702, LOC103834779, LOC103834789, LOC103834812, LOC103834829, LOC103834835, LOC103834839, LOC103834841, LOC103834889, LOC103834933, LOC103834934, LOC103834958, LOC103834966, LOC103834995, LOC103834996, LOC103835019, LOC103835035, LOC103835069, LOC103835073,
LOC103835094, LOC103835120, LOC103835139, LOC103835140, LOC103835144, LOC103835194, LOC103835197, LOC103835226, LOC103835243, LOC103835251, LOC103835281, LOC103835380, LOC103835430, LOC103835450, LOC103835451, LOC103835474, LOC103835476, LOC103835483, LOC103835488, LOC103835524, LOC103835528, LOC103835561, LOC103835582, LOC103835588, LOC103835609,
LOC103835610, LOC103835614, LOC103835631, LOC103835663, LOC103835673, LOC103835714, LOC103835721, LOC103835724, LOC103835743, LOC103835754, LOC103835781, LOC103835783, LOC103835858, LOC103835882, LOC103835896, LOC103835922, LOC103835958, LOC103835988, LOC103835990, LOC103836010, LOC103836030, LOC103836059, LOC103836099, LOC103836140, LOC103836152,
LOC103836195, LOC103836202, LOC103836205, LOC103836256, LOC103836261, LOC103836262, LOC103836315, LOC103836316, LOC103836328, LOC103836377, LOC103836399, LOC103836402, LOC103836414, LOC103836415, LOC103836429, LOC103836468, LOC103836470, LOC103836471, LOC103836506, LOC103836508, LOC103836526, LOC103836567, LOC103836575, LOC103836582, LOC103836604,
LOC103836617, LOC103836699, LOC103836707, LOC103836718, LOC103836719, LOC103836866, LOC103836873, LOC103836905, LOC103836943, LOC103836968, LOC103836970, LOC103837001, LOC103837002, LOC103837062, LOC103837069, LOC103837111, LOC103837112, LOC103837138, LOC103837140, LOC103837159, LOC103837226, LOC103837297, LOC103837327, LOC103837334, LOC103837347,
LOC103837371, LOC103837378, LOC103837440, LOC103837442, LOC103837456, LOC103837457, LOC103837463, LOC103837487, LOC103837509, LOC103837511, LOC103837558, LOC103837563, LOC103837564, LOC103837573, LOC103837580, LOC103837586, LOC103837613, LOC103837671, LOC103837672, LOC103837743, LOC103837747, LOC103837775, LOC103837819, LOC103837827, LOC103837839,
LOC103837840, LOC103837870, LOC103837871, LOC103837872, LOC103837881, LOC103837892, LOC103837911, LOC103837918, LOC103837944, LOC103837950, LOC103837955, LOC103837970, LOC103838017, LOC103838032, LOC103838033, LOC103838070, LOC103838113, LOC103838149, LOC103838167, LOC103838230, LOC103838246, LOC103838262, LOC103838263, LOC103838265, LOC103838272,
LOC103838273, LOC103838285, LOC103838286, LOC103838296, LOC103838297, LOC103838299, LOC103838359, LOC103838368, LOC103838384, LOC103838418, LOC103838489, LOC103838496, LOC103838501, LOC103838520, LOC103838528, LOC103838559, LOC103838577, LOC103838585, LOC103838604, LOC103838643, LOC103838664, LOC103838690, LOC103838698, LOC103838714, LOC103838717,
LOC103838745, LOC103838816, LOC103838836, LOC103838863, LOC103838893, LOC103838894, LOC103838898, LOC103838910, LOC103838985, LOC103839015, LOC103839029, LOC103839035, LOC103839073, LOC103839090, LOC103839093, LOC103839145, LOC103839154, LOC103839181, LOC103839182, LOC103839185, LOC103839186, LOC103839200, LOC103839239, LOC103839246, LOC103839248,
LOC103839249, LOC103839254, LOC103839269, LOC103839274, LOC103839340, LOC103839357, LOC103839415, LOC103839419, LOC103839420, LOC103839428, LOC103839445, LOC103839498, LOC103839503, LOC103839509, LOC103839513, LOC103839514, LOC103839521, LOC103839536, LOC103839540, LOC103839602, LOC103839604, LOC103839644, LOC103839687, LOC103839701, LOC103839707,
LOC103839764, LOC103839769, LOC103839812, LOC103839821, LOC103839824, LOC103839831, LOC103839832, LOC103839860, LOC103839862, LOC103839901, LOC103839925, LOC103839936, LOC103839943, LOC103839974, LOC103839997, LOC103840030, LOC103840044, LOC103840070, LOC103840186, LOC103840188, LOC103840190, LOC103840192, LOC103840195, LOC103840205, LOC103840208,
LOC103840209, LOC103840220, LOC103840222, LOC103840275, LOC103840296, LOC103840299, LOC103840308, LOC103840360, LOC103840374, LOC103840383, LOC103840410, LOC103840411, LOC103840412, LOC103840418, LOC103840434, LOC103840458, LOC103840464, LOC103840470, LOC103840487, LOC103840488, LOC103840496, LOC103840511, LOC103840516, LOC103840558, LOC103840570,
LOC103840580, LOC103840589, LOC103840590, LOC103840606, LOC103840624, LOC103840634, LOC103840642, LOC103840643, LOC103840644, LOC103840650, LOC103840658, LOC103840679, LOC103840728, LOC103840729, LOC103840743, LOC103840758, LOC103840776, LOC103840782, LOC103840805, LOC103840814, LOC103840844, LOC103840871, LOC103840882, LOC103840887, LOC103840897,
LOC103840898, LOC103840934, LOC103840959, LOC103840963, LOC103841002, LOC103841026, LOC103841048, LOC103841055, LOC103841075, LOC103841096, LOC103841114, LOC103841134, LOC103841140, LOC103841173, LOC103841209, LOC103841214, LOC103841232, LOC103841289, LOC103841388, LOC103841392, LOC103841393, LOC103841399, LOC103841429, LOC103841433, LOC103841452,
LOC103841475, LOC103841477, LOC103841478, LOC103841488, LOC103841513, LOC103841526, LOC103841537, LOC103841544, LOC103841545, LOC103841554, LOC103841557, LOC103841582, LOC103841584, LOC103841590, LOC103841595, LOC103841613, LOC103841620, LOC103841659, LOC103841690, LOC103841694, LOC103841707, LOC103841762, LOC103841764, LOC103841767, LOC103841839,
LOC103841840, LOC103841842, LOC103841903, LOC103841949, LOC103841980, LOC103841991, LOC103841996, LOC103842013, LOC103842064, LOC103842093, LOC103842095, LOC103842108, LOC103842145, LOC103842146, LOC103842166, LOC103842184, LOC103842187, LOC103842211, LOC103842212, LOC103842245, LOC103842254, LOC103842270, LOC103842297, LOC103842304, LOC103842315,
LOC103842317, LOC103842323, LOC103842325, LOC103842345, LOC103842360, LOC103842380, LOC103842387, LOC103842388, LOC103842401, LOC103842404, LOC103842405, LOC103842408, LOC103842426, LOC103842451, LOC103842458, LOC103842481, LOC103842484, LOC103842494, LOC103842534, LOC103842570, LOC103842634, LOC103842651, LOC103842662, LOC103842673, LOC103842674,
LOC103842741, LOC103842742, LOC103842749, LOC103842785, LOC103842793, LOC103842816, LOC103842840, LOC103842862, LOC103842870, LOC103842877, LOC103842880, LOC103842882, LOC103842933, LOC103842942, LOC103842945, LOC103842961, LOC103842981, LOC103842992, LOC103843016, LOC103843017, LOC103843034, LOC103843035, LOC103843037, LOC103843057, LOC103843059,
LOC103843060, LOC103843116, LOC103843119, LOC103843171, LOC103843184, LOC103843324, LOC103843348, LOC103843355, LOC103843363, LOC103843383, LOC103843387, LOC103843400, LOC103843426, LOC103843427, LOC103843432, LOC103843433, LOC103843434, LOC103843435, LOC103843439, LOC103843457, LOC103843498, LOC103843499, LOC103843502, LOC103843509, LOC103843518,
LOC103843573, LOC103843577, LOC103843645, LOC103843647, LOC103843697, LOC103843706, LOC103843710, LOC103843717, LOC103843722, LOC103843754, LOC103843827, LOC103843828, LOC103843833, LOC103843835, LOC103843863, LOC103843904, LOC103843906, LOC103843930, LOC103843933, LOC103843942, LOC103843946, LOC103843958, LOC103843960, LOC103843963, LOC103843975,
LOC103843980, LOC103843991, LOC103844003, LOC103844017, LOC103844044, LOC103844045, LOC103844067, LOC103844098, LOC103844113, LOC103844118, LOC103844120, LOC103844143, LOC103844176, LOC103844188, LOC103844189, LOC103844191, LOC103844192, LOC103844210, LOC103844266, LOC103844314, LOC103844340, LOC103844344, LOC103844351, LOC103844366, LOC103844367,
LOC103844370, LOC103844378, LOC103844384, LOC103844386, LOC103844427, LOC103844435, LOC103844499, LOC103844505, LOC103844522, LOC103844524, LOC103844536, LOC103844573, LOC103844607, LOC103844640, LOC103844673, LOC103844687, LOC103844709, LOC103844715, LOC103844757, LOC103844776, LOC103844821, LOC103844824, LOC103844851, LOC103844863, LOC103844867,
LOC103844868, LOC103844871, LOC103844881, LOC103844912, LOC103844930, LOC103844932, LOC103844939, LOC103844975, LOC103844980, LOC103844998, LOC103845017, LOC103845020, LOC103845030, LOC103845047, LOC103845113, LOC103845117, LOC103845197, LOC103845201, LOC103845244, LOC103845249, LOC103845272, LOC103845278, LOC103845293, LOC103845296, LOC103845395,
LOC103845415, LOC103845416, LOC103845418, LOC103845423, LOC103845424, LOC103845511, LOC103845520, LOC103845536, LOC103845542, LOC103845546, LOC103845558, LOC103845566, LOC103845582, LOC103845593, LOC103845594, LOC103845602, LOC103845603, LOC103845659, LOC103845660, LOC103845694, LOC103845696, LOC103845698, LOC103845702, LOC103845706, LOC103845708,
LOC103845758, LOC103845772, LOC103845815, LOC103845835, LOC103845841, LOC103845851, LOC103845908, LOC103845932, LOC103845936, LOC103845983, LOC103846015, LOC103846041, LOC103846048, LOC103846050, LOC103846051, LOC103846065, LOC103846068, LOC103846087, LOC103846115, LOC103846130, LOC103846131, LOC103846147, LOC103846189, LOC103846239, LOC103846247,
LOC103846255, LOC103846271, LOC103846327, LOC103846348, LOC103846349, LOC103846369, LOC103846433, LOC103846455, LOC103846463, LOC103846538, LOC103846571, LOC103846572, LOC103846598, LOC103846602, LOC103846604, LOC103846617, LOC103846697, LOC103846717, LOC103846719, LOC103846728, LOC103846737, LOC103846747, LOC103846774, LOC103846785, LOC103846793,
LOC103846799, LOC103846800, LOC103846801, LOC103846816, LOC103846817, LOC103846838, LOC103846856, LOC103846860, LOC103846878, LOC103846885, LOC103846904, LOC103846951, LOC103846969, LOC103847001, LOC103847007, LOC103847050, LOC103847051, LOC103847086, LOC103847088, LOC103847090, LOC103847142, LOC103847160, LOC103847171, LOC103847177, LOC103847210,
LOC103847268, LOC103847270, LOC103847293, LOC103847325, LOC103847328, LOC103847347, LOC103847383, LOC103847385, LOC103847407, LOC103847413, LOC103847414, LOC103847417, LOC103847420, LOC103847424, LOC103847462, LOC103847464, LOC103847469, LOC103847470, LOC103847478, LOC103847483, LOC103847519, LOC103847528, LOC103847531, LOC103847536, LOC103847564,
LOC103847578, LOC103847643, LOC103847648, LOC103847654, LOC103847662, LOC103847667, LOC103847680, LOC103847691, LOC103847692, LOC103847703, LOC103847714, LOC103847724, LOC103847726, LOC103847736, LOC103847737, LOC103847809, LOC103847899, LOC103847930, LOC103847934, LOC103847967, LOC103847982, LOC103847985, LOC103847986, LOC103848020, LOC103848030,
LOC103848057, LOC103848068, LOC103848074, LOC103848147, LOC103848163, LOC103848177, LOC103848191, LOC103848267, LOC103848272, LOC103848377, LOC103848402, LOC103848435, LOC103848444, LOC103848460, LOC103848498, LOC103848620, LOC103848633, LOC103848673, LOC103848692, LOC103848737, LOC103848738, LOC103848747, LOC103848751, LOC103848811, LOC103848857,
LOC103848909, LOC103848917, LOC103849087, LOC103849111, LOC103849141, LOC103849146, LOC103849168, LOC103849204, LOC103849216, LOC103849274, LOC103849292, LOC103849333, LOC103849334, LOC103849344, LOC103849384, LOC103849444, LOC103849532, LOC103849548, LOC103849554, LOC103849624, LOC103849638, LOC103849644, LOC103849647, LOC103849695, LOC103849748,
LOC103849749, LOC103849758, LOC103849827, LOC103849828, LOC103849879, LOC103849881, LOC103849883, LOC103849897, LOC103849898, LOC103849970, LOC103850034, LOC103850061, LOC103850070, LOC103850097, LOC103850112, LOC103850126, LOC103850133, LOC103850138, LOC103850169, LOC103850171, LOC103850191, LOC103850206, LOC103850208, LOC103850212, LOC103850248,
LOC103850253, LOC103850276, LOC103850291, LOC103850308, LOC103850318, LOC103850323, LOC103850341, LOC103850409, LOC103850461, LOC103850466, LOC103850524, LOC103850526, LOC103850579, LOC103850582, LOC103850583, LOC103850593, LOC103850603, LOC103850605, LOC103850664, LOC103850725, LOC103850729, LOC103850737, LOC103850776, LOC103850834, LOC103850835,
LOC103850852, LOC103850859, LOC103850865, LOC103850867, LOC103850900, LOC103850960, LOC103850974, LOC103850981, LOC103850985, LOC103850987, LOC103851005, LOC103851032, LOC103851059, LOC103851065, LOC103851069, LOC103851075, LOC103851094, LOC103851096, LOC103851098, LOC103851113, LOC103851119, LOC103851121, LOC103851149, LOC103851228, LOC103851253,
LOC103851280, LOC103851288, LOC103851313, LOC103851320, LOC103851337, LOC103851339, LOC103851340, LOC103851410, LOC103851412, LOC103851432, LOC103851490, LOC103851503, LOC103851531, LOC103851544, LOC103851554, LOC103851555, LOC103851572, LOC103851657, LOC103851660, LOC103851742, LOC103851796, LOC103851842, LOC103851868, LOC103851871, LOC103851886

Regulon: LOC103842057 targets
